Organism: Medicago truncatula
Source: MapMan bin assignment (PLAZA 5.0)

Genes assigned to this bin (8):
Medtr5g034250, Medtr2g009500, Medtr3g077940, Medtr6g006990, Medtr3g077930, Medtr5g066060, Medtr8g064630, Medtr3g077910

MapMan bin: Photosynthesis > carbon dioxide-bicarbonate interconversion > beta-type carbonic anhydrase
Identifier: 1.5.2
Parent bin: Photosynthesis > carbon dioxide-bicarbonate interconversion
